# Ascorbate and aldarate metabolism - Dermatophagoides pteronyssinus (European house dust mite)
KEGG pathway dpte00053
Organism: Dermatophagoides pteronyssinus (European house dust mite) (Eukaryotes > Animals > other Arthropods > Chelicerates)
Projected from a reference pathway through KEGG orthologs, so not all of it need apply to this organism.
Class: Metabolism > Carbohydrate metabolism

Ascorbate biosynthesis, animals, glucose-1P => ascorbate (module M00129, partly present):
Step 1: D-Glucose 1-phosphate => UDP-glucose. UTP + D-Glucose 1-phosphate <=> Diphosphate + UDP-glucose (R00289, EC 2.7.7.9). Catalysed by UTP--glucose-1-phosphate uridylyltransferase: UGP (113792097).
Step 2: UDP-glucose => UDP-glucuronate. UDP-glucose + H2O + 2 NAD+ <=> UDP-glucuronate + 2 NADH + 2 H+ (R00286, EC 1.1.1.22). Catalysed by UDPglucose 6-dehydrogenase: sgl (113790182).
Step 3: UDP-glucuronate <=> beta-D-Glucuronoside. Reaction R01383. No gene is listed for this step.
Step 4: beta-D-Glucuronoside => D-Glucuronate. H2O + beta-D-Glucuronoside <=> D-Glucuronate + Alcohol (R01478, EC 3.2.1.31). Catalysed by beta-glucuronidase: 113794176.
Step 5: D-Glucuronate <=> L-Gulonate. Reaction R01481. No gene is listed for this step.
Step 6: L-Gulonate <=> L-Gulono-1,4-lactone. L-Gulono-1,4-lactone + H2O <=> L-Gulonate (R02933, EC 3.1.1.17). Catalysed by gluconolactonase: 113798884.
Step 7: L-Gulono-1,4-lactone => Ascorbate. L-Gulono-1,4-lactone + Oxygen <=> L-xylo-Hexulonolactone + Hydrogen peroxide (R03184, EC 1.1.3.8). Catalysed by L-gulonolactone oxidase: 113788500. Then: Ascorbate <=> L-xylo-Hexulonolactone (R00647). Non-enzymatic. Alternatively: L-Gulono-1,4-lactone + Oxygen <=> Ascorbate + Hydrogen peroxide (R10053, EC 1.1.3.8). Catalysed by L-gulonolactone oxidase: 113788500.

Further reactions:
  myo-Inositol => D-Glucuronate. myo-Inositol + Oxygen <=> D-Glucuronate + H2O (R01184, EC 1.13.99.1). Catalysed by inositol oxygenase: Miox (113798250).
  D-Glucuronolactone <=> D-Glucarate. D-Glucuronolactone + NAD+ + 2 H2O <=> D-Glucarate + NADH + H+ (R02957, EC 1.2.1.3). Catalysed by aldehyde dehydrogenase (NAD+): 113789421, 113793411, 113796096; aldehyde dehydrogenase family 7 member A1: Aldh7A1 (113798509).
  2,5-Dioxopentanoate <=> 2-Oxoglutarate. 2,5-Dioxopentanoate + NADP+ + H2O <=> 2-Oxoglutarate + NADPH + H+ (R00264, EC 1.2.1.3). Catalysed by aldehyde dehydrogenase (NAD+): 113789421, 113793411, 113796096.
